PpGpp biosynthesis in Methylobacter tundripaludum

Class: Purine metabolism. Proteins placed by automatic annotation (unreviewed entries).

Sub-pathway: ppGpp from GDP
Step 1 of 1: guanosine-3',5'-bis(diphosphate) 3'-diphosphatase (EC 3.1.7.2). Genes: B0F88_10132 (A0A2S6H7P4)
  guanosine 3',5'-bis(diphosphate) + H2O = GDP + diphosphate + H(+) [RHEA:14253]
